Homologous recombination - Bombella sp. ESL0368
KEGG pathway bob03440
Organism: Bombella sp. ESL0368 (Prokaryotes > Bacteria > Alphaproteobacteria > Bombella)
The steps and any description are KEGG's general ones. This genome's genes are matched to them by orthology.
Class: Genetic Information Processing > Replication and repair

## Genes
* recJ (GN304_00940): single-stranded-DNA-specific exonuclease RecJ [K07462; EC 3.1.-.-]
* ssb (GN304_08290): single-stranded DNA-binding protein [K03111]
* recF (GN304_04665): DNA replication/repair protein RecF [K03629]
* recO (GN304_03840): DNA repair protein RecO [K03584]
* recR (GN304_07805): recombination protein RecR [K06187]
* recA (GN304_00975): recombinase RecA [K03553]
* polA (GN304_02815): DNA polymerase I [K02335; EC 2.7.7.7]
* ruvA (GN304_02530): Holliday junction branch migration protein RuvA [K03550]
* ruvB (GN304_02535): Holliday junction branch migration DNA helicase RuvB [K03551; EC 5.6.2.4]
* ruvC (GN304_02525): crossover junction endodeoxyribonuclease RuvC [K01159; EC 3.1.21.10]
* recG (GN304_03905): ATP-dependent DNA helicase RecG [K03655; EC 5.6.2.4]
* dnaE (GN304_05315): DNA polymerase III subunit alpha [K02337; EC 2.7.7.7]
* GN304_04660: DNA polymerase III subunit beta [K02338; EC 2.7.7.7]
* GN304_07815: DNA polymerase III subunit gamma/tau [K02343; EC 2.7.7.7]
* GN304_06785: DNA polymerase III subunit delta [K02340; EC 2.7.7.7]
* GN304_05135: DNA polymerase III subunit delta' [K02341; EC 2.7.7.7]
* dnaQ (GN304_05085): DNA polymerase III subunit epsilon [K02342; EC 2.7.7.7]
* GN304_06315: DNA polymerase III subunit chi [K02339; EC 2.7.7.7]
* GN304_01035: primosomal protein N' [K04066; EC 5.6.2.4]
